Organism: Maribacter vaceletii. Proteins placed by automatic annotation (unreviewed entries).

Sub-pathway: L-glutamate from L-proline
Step 2 of 2: L-glutamate gamma-semialdehyde dehydrogenase (EC 1.2.1.88). Genes: CLV91_3024 (A0A495DTE1)
  L-glutamate 5-semialdehyde + NAD(+) + H2O = L-glutamate + NADH + 2 H(+) [RHEA:30235]

Pathway: L-proline degradation into L-glutamate (amino-acid degradation) in Maribacter vaceletii.
